NEK8: predicted functional interactions
Reactome functional interaction network. Organism: Homo sapiens.

NEK8 has a predicted functional interaction (classifier score) with CDKL1 (0.89), NEK9 (0.88).